Riboflavin biosynthesis in Trichlorobacter thiogenes

Class: Cofactor biosynthesis. Proteins placed by automatic annotation (unreviewed entries).

Sub-pathway: 2-hydroxy-3-oxobutyl phosphate from D-ribulose 5-phosphate
Step 1 of 1: 3,4-dihydroxy-2-butanone-4-phosphate synthase (EC 4.1.99.12); GTP cyclohydrolase II (EC 3.5.4.25). Genes: ribBA (SAMN02745119_01025, A0A1T4LSE3), ribBA (SAMN02745119_02135, A0A1T4PX11)
  D-ribulose 5-phosphate = (2S)-2-hydroxy-3-oxobutyl phosphate + formate + H(+) [RHEA:18457]
  GTP + 4 H2O = 2,5-diamino-6-hydroxy-4-(5-phosphoribosylamino)-pyrimidine + formate + 2 phosphate + 3 H(+) [RHEA:23704]

Sub-pathway: 5-amino-6-(D-ribitylamino)uracil from GTP
Step 2 of 4: diaminohydroxyphosphoribosylaminopyrimidine deaminase (EC 3.5.4.26); 5-amino-6-(5-phosphoribosylamino)uracil reductase (EC 1.1.1.193). Genes: SAMN02745119_02133 (A0A1T4PWZ1)
  2,5-diamino-6-hydroxy-4-(5-phosphoribosylamino)-pyrimidine + H2O + H(+) = 5-amino-6-(5-phospho-D-ribosylamino)uracil + NH4(+) [RHEA:21868]
  5-amino-6-(5-phospho-D-ribitylamino)uracil + NADP(+) = 5-amino-6-(5-phospho-D-ribosylamino)uracil + NADPH + H(+) [RHEA:17845]

Sub-pathway: riboflavin from 2-hydroxy-3-oxobutyl phosphate and 5-amino-6-(D-ribitylamino)uracil
Step 1 of 2: 6,7-dimethyl-8-ribityllumazine synthase (EC 2.5.1.78). Genes: ribH (SAMN02745119_02070, A0A1T4PQD0)
  (2S)-2-hydroxy-3-oxobutyl phosphate + 5-amino-6-(D-ribitylamino)uracil = 6,7-dimethyl-8-(1-D-ribityl)lumazine + phosphate + 2 H2O + H(+) [RHEA:26152]
